# Glycerophospholipid metabolism - Hoeflea alexandrii
KEGG pathway hoax00564
Organism: Hoeflea alexandrii (Prokaryotes > Bacteria > Alphaproteobacteria > Hoeflea)
Projected from a reference pathway through KEGG orthologs, so not all of it need apply to this organism.
Only part of this genome's gene assignments is listed here.
Class: Metabolism > Lipid metabolism

## Phosphatidylcholine (PC) biosynthesis, PE => PC (module M00091, complete in this genome)
Step 1: Phosphatidylethanolamine => Phosphatidyl-N-methylethanolamine. S-Adenosyl-L-methionine + Phosphatidylethanolamine <=> S-Adenosyl-L-homocysteine + Phosphatidyl-N-methylethanolamine (R02056, EC 2.1.1.17). Catalysed by phosphatidylethanolamine/phosphatidyl-N-methylethanolamine N-methyltransferase: pmtA (ABWH89_02905).
Step 2: Phosphatidyl-N-methylethanolamine => Phosphatidyl-N-dimethylethanolamine. S-Adenosyl-L-methionine + Phosphatidyl-N-methylethanolamine <=> S-Adenosyl-L-homocysteine + Phosphatidyl-N-dimethylethanolamine (R03424, EC 2.1.1.71). Catalysed by phosphatidylethanolamine/phosphatidyl-N-methylethanolamine N-methyltransferase: pmtA.
Step 3: Phosphatidyl-N-dimethylethanolamine => Phosphatidylcholine. S-Adenosyl-L-methionine + Phosphatidyl-N-dimethylethanolamine <=> S-Adenosyl-L-homocysteine + Phosphatidylcholine (R01320, EC 2.1.1.71). Catalysed by phosphatidylethanolamine/phosphatidyl-N-methylethanolamine N-methyltransferase: pmtA.

## Further reactions
- sn-Glycerol 3-phosphate <=> Glycerone phosphate. sn-Glycerol 3-phosphate + FAD <=> Glycerone phosphate + FADH2 (R00848, EC 1.1.5.3). Catalysed by glycerol-3-phosphate dehydrogenase: glpD (ABWH89_00170), glpD (ABWH89_10710).
- CDP-diacylglycerol => Phosphatidylglycerophosphate. CDP-diacylglycerol + sn-Glycerol 3-phosphate <=> CMP + Phosphatidylglycerophosphate (R01801, EC 2.7.8.5). Catalysed by CDP-diacylglycerol---glycerol-3-phosphate 3-phosphatidyltransferase: pgsA (ABWH89_17740).
- CDP-diacylglycerol => Phosphatidylcholine. CDP-diacylglycerol + Choline <=> CMP + Phosphatidylcholine (R05794, EC 2.7.8.24). Catalysed by phosphatidylcholine synthase: pcsA (ABWH89_15375).

## Modules complete in this genome
- Phosphatidylcholine (PC) biosynthesis, PE => PC (M00091)
